Organism: Microsporum canis CBS 113480. Proteins placed by automatic annotation (unreviewed entries).

Sub-pathway: sulfite from sulfate
Step 1 of 3: sulfate adenylyltransferase (EC 2.7.7.4); adenylyl-sulfate kinase (EC 2.7.1.25). Genes: MET3 (MCYG_08111, C5FZI9)
  sulfate + ATP + H(+) = adenosine 5'-phosphosulfate + diphosphate [RHEA:18133]
  adenosine 5'-phosphosulfate + ATP = 3'-phosphoadenylyl sulfate + ADP + H(+) [RHEA:24152]
Step 2 of 3: adenylyl-sulfate kinase (EC 2.7.1.25). Genes: MCYG_01564 (C5FHK5)
  adenosine 5'-phosphosulfate + ATP = 3'-phosphoadenylyl sulfate + ADP + H(+) [RHEA:24152]

Pathway: hydrogen sulfide biosynthesis (sulfur metabolism) in Microsporum canis CBS 113480.
